Organism: Mus musculus (translated from human by orthology)
Evidence: text mining, prediction, high-throughput screens or automatic expansion of pathway diagrams; not curated as such by hand

Text-mined or predicted regulation:
Transcription factors without a cited paper, each regulates transcription of [this gene product]: Ahr, Clock, Elf3, Hnf1b, Klf6, Mafb, Pdx1, Prdm14, Prox1, Spib [ReMap, DoRothEA confidence D]; Ascl1 [HOCOMOCO, ReMap, DoRothEA confidence C]; Cebpa, E2f1, E2f4, Egr1, Esr1, Ets1, Fos, Foxa1, Gata2, Gata3, Hnf4a, Sox2, Stat1, Tfap2c, Tp53 [PAZAR, DoRothEA confidence D]; Ctcf, Mitf, Runx1, Spi1, Tal1 [PAZAR, ReMap, DoRothEA confidence B]

Target: Tmem163
Identifier: Q8C996
Protein name: Transmembrane protein 163